Organism: Glycine max
Source: MapMan bin assignment (PLAZA 5.0)

Cysteine-type peptidase activities (107):
- LOC102664130 (zingipain-2)
- LOC100791283 (cysteine protease RD19A)
- LOC100805702 (cysteine proteinase RD21A)
- CYSP2 (cysteine proteinase)
- LOC100804015 (cysteine proteinase RD21a-like)
- LOC100778961 (UPF0326 protein At4g17486-like)
- LOC100788466 (cysteine protease XCP2)
- LOC100787094 (probable cysteine protease RD21B)
- LOC100789152 (pyrrolidone-carboxylate peptidase)
- LOC100812198 (cysteine protease RD19A)
- Glyma.12G130600
- LOC100810582 (deSI-like protein At4g17486)
- LOC100778521 (senescence-specific cysteine protease SAG39)
- LOC100778679 (calpain-type cysteine protease DEK1)
- LOC100786944 (deSI-like protein At4g17486)
- LOC100306599 (peptidase C15, pyroglutamyl peptidase I-like protein)
- LOC100805306 (separase)
- Glyma.06G279900
- VPE2 (vacuolar processing enzyme 2)
- LOC100806332 (zingipain-2)
- LOC100306242 (deSI-like protein At4g17486)
- LOC100803704 (ervatamin-B)
- LOC547734 (pro-cathepsin H)
- LOC100806581 (vignain)
- LOC100801364 (senescence-specific cysteine protease SAG39)
- LOC100817929 (deSI-like protein At4g17486)
- LOC100797619 (UPF0326 protein At4g17486-like)
- LOC102664257 (ervatamin-B)
- LOC100814440 (deSI-like protein At4g17486)
- LOC100791675 (vacuolar-processing enzyme)
- VPE (vacuolar-processing enzyme)
- LOC100816790 (senescence-specific cysteine protease SAG39)
- LOC100814439 (deSI-like protein At4g17486)
- LOC100809231 (calpain-type cysteine protease DEK1)
- LOC100779565 (cysteine proteinase 15A)
- LOC102666929 (senescence-specific cysteine protease SAG39)
- LOC100800823 (senescence-specific cysteine protease SAG39)
- Glyma.12G130500
- LOC100807934 (zingipain-2)
- LOC100808467 (senescence-specific cysteine protease SAG39)
- LOC100820198 (deSI-like protein At4g17486)
- LOC100788988 (cathepsin B-like protease 2)
- CP3 (cysteine proteinase)
- Glyma.12G131532
- CYSP1 (cysteine proteinase)
- LOC100787486 (desumoylating isopeptidase 1)
- LOC100810431 (cysteine protease XCP2)
- LOC100809561 (senescence-specific cysteine protease SAG39)
- LOC100815212 (ervatamin-B)
- LOC100794668 (gamma-glutamyl peptidase 5)
- LOC100791010 (separase)
- LOC100807010 (vacuolar-processing enzyme)
- LOC100305735 (uncharacterized LOC100305735)
- LOC121172618 (senescence-specific cysteine protease SAG39)
- LOC100796498 (deSI-like protein At4g17486)
- LOC100810627 (deSI-like protein At4g17486)
- LOC100777176 (gamma-glutamyl peptidase 5)
- LOC100799161 (PPPDE peptidase domain-containing protein 2-like)
- LOC100788399 (PPPDE putative peptidase domain-containing protein)
- LOC100809550 (senescence-specific cysteine protease SAG39)
- LOC100791503 (cysteine proteinase 15A)
- Glyma.15G225000
- LOC121174759 (cysteine protease XCP2)
- LOC100802616 (ervatamin-B)
- LOC100809235 (UPF0326 protein At4g17486-like)
- LOC100817340 (ervatamin-B)
- LOC100806968 (probable cysteine protease RD21B)
- LOC100784318 (vacuolar-processing enzyme)
- LOC100784344 (pyrrolidone-carboxylate peptidase-like)
- LOC547893 (cysteine proteinase)
- LOC100786432 (deSI-like protein At4g17486)
- LOC100778103 (cathepsin B-like protease 2)
- LOC100791826 (senescence-specific cysteine protease SAG39)
- Glyma.12G131000
- LOC100306675 (deSI-like protein At4g17486)
- LOC100802465 (deSI-like protein At4g17486)
- LOC100807362 (cysteine proteinase RD21a-like)
- PM40 (seed maturation protein PM40)
- LOC113001896 (senescence-specific cysteine protease SAG39)
- LOC100788554 (vacuolar-processing enzyme)
- LOC100809366 (cysteine protease XCP2)
- LOC100807398 (zingipain-2)
- LOC100170694 (putative cysteine protease)
- LOC100791699 (cysteine proteinase RD21a-like protein)
- LOC100817009 (senescence-specific cysteine protease SAG39)
- LOC100796813 (deSI-like protein At4g17486)
- LOC100778111 (senescence-specific cysteine protease SAG39)
- LOC100799247 (KDEL-tailed cysteine endopeptidase CEP1-like)
- LOC100778716 (cysteine proteinase 15A-like)
- LOC100805596 (low-temperature-induced cysteine proteinase)
- LOC100777471 (senescence-specific cysteine protease SAG39)
- Glyma.09G114100
- LOC100787165 (pro-cathepsin H)
- LOC100500630 (pyrrolidone-carboxylate peptidase)
- LOC100808286 (gamma-glutamyl peptidase 5-like)
- LOC100787154 (cysteine proteinase COT44)
- LOC100777596 (UPF0326 protein At4g17486-like)
- LOC100817873 (ervatamin-B)
- LOC100781358 (senescence-specific cysteine protease SAG39)
- LOC100784435 (senescence-specific cysteine protease SAG39)
- LOC100804405 (UPF0326 protein At4g17486-like)
- LOC100499797 (cysteine proteinase COT44)
- LOC100781906 (senescence-specific cysteine protease SAG39)
- LOC100804005 (senescence-specific cysteine protease SAG39)
- Glyma.06G275100
- LOC100803135 (senescence-specific cysteine protease SAG39)
- LOC100813163 (gamma-glutamyl peptidase 5)

Serine-type peptidase activities (278):
Glyma.03G167600, Glyma.05G085801, Glyma.05G109366, Glyma.06G207100, Glyma.07G132800, Glyma.07G236650, Glyma.09G137200, Glyma.09G137350, Glyma.09G143300, Glyma.10G176766, Glyma.10G176832, Glyma.11G039951, Glyma.11G193800, Glyma.12G179450, Glyma.13G075100, Glyma.13G075200, Glyma.14G107400, Glyma.14G141900, Glyma.15G047400, Glyma.15G076300, Glyma.15G092800, Glyma.17G130000, Glyma.19G128025, Glyma.20G014900, LOC100306117,
LOC100500511, LOC100527361, LOC100527844, LOC100775442, LOC100775875, LOC100776104, LOC100776647, LOC100777061, LOC100777195, LOC100777219, LOC100777309, LOC100777370, LOC100777938, LOC100778342, LOC100778492, LOC100778609, LOC100778645, LOC100779169, LOC100779407, LOC100779768, LOC100779778, LOC100779918, LOC100780029, LOC100780069, LOC100780822,
LOC100781037, LOC100781053, LOC100781173, LOC100781249, LOC100781449, LOC100781451, LOC100781503, LOC100781522, LOC100781698, LOC100781751, LOC100781899, LOC100781964, LOC100783026, LOC100783242, LOC100783304, LOC100783380, LOC100783767, LOC100783771, LOC100783864, LOC100783877, LOC100784180, LOC100784224, LOC100784671, LOC100784999, LOC100785379,
LOC100785391, LOC100785827, LOC100785987, LOC100786069, LOC100786523, LOC100786582, LOC100786751, LOC100787184, LOC100787236, LOC100787248, LOC100787376, LOC100787619, LOC100787831, LOC100787940, LOC100787973, LOC100789658, LOC100789937, LOC100789982, LOC100790006, LOC100790247, LOC100790287, LOC100790394, LOC100790895, LOC100790951, LOC100791040,
LOC100791444, LOC100791614, LOC100791997, LOC100792006, LOC100792057, LOC100792501, LOC100792645, LOC100792836, LOC100792930, LOC100793064, LOC100793074, LOC100793427, LOC100793679, LOC100793716, LOC100793747, LOC100793805, LOC100793808, LOC100793889, LOC100793990, LOC100794023, LOC100794135, LOC100794217, LOC100794284, LOC100794310, LOC100794318,
LOC100794342, LOC100794709, LOC100794807, LOC100795195, LOC100795228, LOC100795295, LOC100795668, LOC100795826, LOC100795950, LOC100796195, LOC100796255, LOC100796322, LOC100796340, LOC100796456, LOC100796563, LOC100796650, LOC100796744, LOC100796787, LOC100796815, LOC100797264, LOC100797295, LOC100797543, LOC100797547, LOC100797798, LOC100797924,
LOC100798235, LOC100798621, LOC100798661, LOC100798795, LOC100798915, LOC100799152, LOC100799166, LOC100799282, LOC100799618, LOC100799654, LOC100799710, LOC100799746, LOC100799900, LOC100800002, LOC100800042, LOC100800113, LOC100800430, LOC100800786, LOC100800900, LOC100801015, LOC100801111, LOC100801165, LOC100801675, LOC100801752, LOC100801830,
LOC100801866, LOC100802277, LOC100802336, LOC100802340, LOC100802533, LOC100802863, LOC100802878, LOC100803257, LOC100803335, LOC100803751, LOC100803915, LOC100804035, LOC100804040, LOC100804815, LOC100804847, LOC100804985, LOC100805028, LOC100805130, LOC100805179, LOC100805186, LOC100805217, LOC100805227, LOC100805315, LOC100805340, LOC100805722,
LOC100805730, LOC100805745, LOC100805845, LOC100805858, LOC100806072, LOC100806118, LOC100806258, LOC100806381, LOC100806486, LOC100807680, LOC100807718, LOC100807887, LOC100807946, LOC100808412, LOC100808488, LOC100808511, LOC100808799, LOC100809144, LOC100809265, LOC100809485, LOC100809623, LOC100809885, LOC100810042, LOC100810927, LOC100811751,
LOC100812000, LOC100812280, LOC100812716, LOC100813247, LOC100813345, LOC100814065, LOC100814084, LOC100814261, LOC100814319, LOC100814891, LOC100815141, LOC100815413, LOC100815516, LOC100815522, LOC100815723, LOC100815930, LOC100815993, LOC100816191, LOC100816428, LOC100816495, LOC100816530, LOC100817187, LOC100817537, LOC100817581, LOC100818038,
LOC100818258, LOC100818418, LOC100818954, LOC100818983, LOC100819148, LOC100819188, LOC100819443, LOC100819529, LOC100819700, LOC100819973, LOC100820008, LOC100820194, LOC100820468, LOC100820473, LOC102659874, LOC102661592, LOC102663282, LOC102663370, LOC102663765, LOC102667884, LOC112997693, LOC121172623, LOC121174902, LOC547512, LOC547526,
SSTP-1, SSTP-2, SUB1

Aspartic-type peptidase activities (150):
LOC100792722 LOC100805619 LOC100798064 LOC100814140 LOC106799740 LOC100806197 LOC100809988 LOC100781790 Glyma.02G100800 LOC100783933 Glyma.13G208100 Glyma.14G168500 LOC100812865 LOC100804147 LOC100795803 LOC100801186 Glyma.08G166700 LOC100819708 LOC100791135 LOC100800705 LOC100780206 LOC100818203 LOC100779317 LOC547943 LOC100790299
LOC100812061 LOC100791511 LOC100779846 LOC100805927 LOC100500551 LOC100801883 LOC100790610 LOC100527007 LOC100812524 LOC100803640 LOC100807884 LOC100817311 GIP1 LOC100808163 LOC100783194 LOC100788618 LOC100792305 LOC100809052 LOC100789696 LOC100808171 LOC100808552 LOC102663535 LOC100806271 BG7S-1 LOC100811294
LOC100804268 SOYAP1 Glyma.13G086200 Glyma.12G211400 LOC100807749 LOC100797345 LOC100791245 LOC100806719 LOC100788630 LOC100783825 LOC100816307 Glyma.10G025600 LOC100807221 LOC100787745 LOC100775446 Glyma.14G030000 LOC100793160 LOC100784849 LOC100784561 LOC100810687 LOC100800879 LOC100788559 Glyma.08G321500 LOC100791299 Glyma.14G180700
LOC100819172 LOC100784113 LOC100790081 LOC100800576 SOYAP2 LOC100814747 LOC100804123 LOC100797737 LOC100800174 Glyma.13G200600 LOC100805699 Glyma.11G012900 LOC100782209 LOC100804768 LOC100789759 LOC100789240 LOC100803089 LOC100794269 LOC100796332 LOC100796435 LOC100783835 LOC100798596 Glyma.18G037100 LOC100785602 LOC100796053
LOC102668643 LOC100818540 LOC100798398 LOC100775638 LOC100813686 LOC100809706 LOC100783873 LOC100806957 LOC100811632 LOC100500675 LOC100788179 LOC100811009 Glyma.05G058900 LOC100776327 LOC100814607 LOC100790706 Glyma.04G248800 LOC100819698 LOC102663191 LOC100782139 LOC100788182 LOC100783577 LOC100809815 LOC547874 LOC100818365
LOC100787493 LOC100796818 LOC100818868 Glyma.02G264400 BG7S-2 LOC100805846 LOC100820394 LOC100779619 LOC100797018 LOC100789004 LOC100787358 LOC100816924 LOC100782457 LOC100806624 LOC100798300 LOC100778792 LOC100810876 LOC100804140 LOC100781446 LOC102663677 LOC100783051 LOC100801598 LOC100810006 LOC100797328 LOC547993

Threonine-type peptidase activities (5):
- LOC100813586 (glutathione hydrolase 1)
- LOC100810474 (glutathione hydrolase 3)
- LOC100777131 (glutathione hydrolase 3)
- LOC100797040 (glutathione hydrolase 1)
- LOC100819288 (glutathione hydrolase 1)

Metallopeptidase activities (120):
LOC100804856 LOC100788267 LOC100803587 LOC100807911 LOC100776699 LOC100820140 LOC100794001 LOC100794972 LOC100805716 LOC100791896 LOC100775772 SLTI114 LOC100776634 LOC100799924 LOC100779298 LOC100796044 LOC100800195 LOC100792044 LOC100803218 LOC100789607 LOC100787686 LOC100802398 LOC100775476 Glyma.12G117400 LOC121172631
Glyma.02G028051 LOC100803824 LOC100788818 LOC100777587 LOC100777248 LOC100776957 LOC100798355 LOC100814809 FTSH9 LOC100812714 LOC100801104 LOC100783096 LOC100797049 Glyma.16G140100 LOC100815980 Glyma.01G037000 LOC100781471 LOC100798131 LOC100794322 LOC100790664 LOC100805425 Glyma.02G028500 Glyma.17G079500 LOC100776460 LOC100797187
LOC100798151 LOC100788601 LOC100786104 Glyma.03G117700 LOC100794121 LOC100784544 LOC100807408 LOC100785666 Glyma.02G028300 LOC100780711 LOC100784989 Glyma.10G204001 MMP2 LOC100817485 LOC100818733 LOC100808349 LOC100797999 LOC100816354 LOC100790140 Glyma.10G203900 SMEP1 LOC100800794 LOC100782377 LOC100790595 LOC100788622
LOC100781379 LOC100801327 LOC100789077 LOC100796569 LOC100781237 LOC100808230 LOC100799127 Glyma.11G247133 LOC100807188 LOC100776801 LOC100779966 LOC100789968 Glyma.16G102200 LOC100799658 Glyma.08G030800 LOC100811437 LOC100785022 LOC100782143 LOC100803548 LOC100808350 LOC100806656 LOC100782021 LOC100818360 LOC100819037 LOC100800848
LOC100813842 LOC100813779 LOC100801869 LOC100780377 LOC100784181 LOC100784979 LOC100798014 LOC100807772 LOC100787279 LOC100800563 LOC100814187 LOC100797366 LOC100776903 LOC100793518 LOC100806468 LOC102659388 LOC100800550 LOC100779927 LOC100812815 LOC100775874

Protease inhibitor activities (86):
- LOC100500579 (kunitz-type trypsin inhibitor)
- Glyma.18G231700
- LOC100170748 (putative protease inhibitor)
- N2 (cysteine proteinase inhibitor)
- LOC100806180 (serpin-ZX)
- LOC547818 (protease inhibitor C-II)
- LOC100499887 (uncharacterized LOC100499887)
- LOC100306670 (cysteine proteinase inhibitor 1)
- LOC100306662 (uncharacterized LOC100306662)
- LOC100779308 (miraculin)
- LOC100776726 (kunitz type trypsin inhibitor 104)
- BBI (Bowman-Birk proteinase inhibitor)
- LOC100802909 (cysteine proteinase inhibitor 1)
- LOC100305872 (kunitz-type trypsin inhibitor)
- BBI-CII (Bowman-Birk type proteinase inhibitor C-II)
- LOC100306233 (kunitz family trypsin and protease inhibitor)
- BBI-2 (Bowman-Birk type proteinase inhibitor)
- CYSTATIN (cysteine proteinase inhibitor)
- LOC100789292 (cysteine proteinase inhibitor 1)
- LOC100799676 (trypsin inhibitor A)
- KTI1 (Kunitz-type trypsin inhibitor KTI1)
- LOC100800889 (kunitz-type trypsin inhibitor KTI1-like)
- KTI-3 (kunitz family trypsin and protease inhibitor protein)
- LOC100814794 (Bowman-Birk type proteinase inhibitor C-II)
- LOC100810979 (multicystatin-like)
- KTI3 (Kunitz trypsin inhibitor)
- LOC113000697 (inhibitor of trypsin and hageman factor)
- LOC100527288 (kunitz type trypsin inhibitor)
- LOC100800076 (subtilisin inhibitor CLSI-I)
- Glyma.20G205900
- LOC112577497 (potato inhibitor I-like)
- LOC100810049 (cysteine proteinase inhibitor 1)
- LOC100777609 (factor Xa inhibitor BuXI)
- LOC100776648 (miraculin)
- LOC100816527 (cysteine proteinase inhibitor 1)
- LOC121172639 (subtilisin inhibitor CLSI-II)
- LOC100777708 (miraculin)
- Glyma.09G260400
- LOC100306165 (kunitz trypsin inhibitor family protein)
- LOC100797842 (cysteine proteinase inhibitor)
- LOC100305352 (trypsin inhibitor (Kunitz) family of protease inhibitors)
- LOC100500338 (kunitz family trypsin and protease inhibitor)
- LOC100306134 (kunitz family trypsin and protease inhibitor)
- LOC100305553 (Bowman-Birk type proteinase inhibitor)
- LOC100527176 (kunitz-type trypsin inhibitor)
- L1 (cysteine proteinase inhibitor)
- LOC100803955 (cysteine proteinase inhibitor)
- LOC100790688 (kunitz family trypsin and protease inhibitor)
- R1 (cysteine proteinase inhibitor)
- BBI-1 (putative Bowman-Birk type protease inhibitor)
- LOC100527919 (cysteine proteinase inhibitor B)
- KTI-1 (kunitz trypsin inhibitor)
- D-II (Bowman-Birk proteinase isoinhibitor D-II)
- LOC100799817 (kunitz-type trypsin inhibitor KTI1-like)
- LOC100789106 (miraculin)
- LOC100775287 (serpin-ZX)
- LOC100500067 (Bowman-Birk type proteinase inhibitor)
- LOC112998760 (glu S.griseus protease inhibitor)
- LOC100500648 (kunitz family trypsin inhibitor)
- LOC100789064 (kunitz type trypsin inhibitor 104)
- LOC100305754 (kunitz family trypsin and protease inhibitor protein)
- LOC100527215 (glu S.griseus protease inhibitor)
- LOC100814090 (Bowman-Birk type proteinase inhibitor)
- LOC100789630 (kunitz trypsin inhibitor 5)
- LOC100799288 (kunitz-type trypsin inhibitor KTI1-like)
- LOC100809340 (cysteine proteinase inhibitor 4)
- Glyma.19G074800
- LOC100794557 (wound-induced proteinase inhibitor 1)
- LOC100527742 (trypsin inhibitor)
- Glyma.09G260500
- KTI-2 (kunitz trypsin protease inhibitor)
- LOC100812268 (miraculin)
- LOC100798239 (kunitz-type trypsin inhibitor KTI1-like)
- LOC100778241 (miraculin)
- LOC100305549 (kunitz-type trypsin inhibitor)
- LOC100775792 (cysteine proteinase inhibitor 4)
- LOC100783139 (cysteine proteinase inhibitor 1)
- LOC100527782 (kunitz family trypsin and protease inhibitor protein)
- LOC100779841 (miraculin)
- LOC100811209 (kunitz trypsin inhibitor 5)
- LOC100500599 (kunitz-type trypsin inhibitor KTI1-like)
- LOC100791164 (Bowman-Birk type proteinase inhibitor C-II)
- Glyma.09G162600
- LOC100778784 (miraculin)
- LOC100813916 (cysteine proteinase inhibitor 1)
- LOC100811731 (miraculin)

MapMan bin: Protein homeostasis > proteolysis
Identifier: 19.4
Parent bin: Protein homeostasis
Child terms with annotated genes: Protein homeostasis > proteolysis > cysteine-type peptidase activities (107); Protein homeostasis > proteolysis > serine-type peptidase activities (278); Protein homeostasis > proteolysis > aspartic-type peptidase activities (150); Protein homeostasis > proteolysis > threonine-type peptidase activities (5); Protein homeostasis > proteolysis > metallopeptidase activities (120); Protein homeostasis > proteolysis > protease inhibitor activities (86)
